Clusters of the STRING functional association network
Organism: Streptosporangium amethystogenes

Uncharacterized: GCA_000721075_08362; GCA_000721075_08363; GCA_000721075_08364; GCA_000721075_08365; GCA_000721075_08366
Mixed, incl. Transcription coregulator activity: GCA_000721075_01269; GCA_000721075_01270; GCA_000721075_01271; GCA_000721075_01272; GCA_000721075_01273
Uncharacterized: GCA_000721075_06768; GCA_000721075_06769; GCA_000721075_06770; GCA_000721075_06771; GCA_000721075_06772
2-oxoacid dehydrogenases acyltransferase (catalytic domain), and Dihydrolipoyl dehydrogenase activity: GCA_000721075_02458; GCA_000721075_02459; GCA_000721075_05576; GCA_000721075_05577; GCA_000721075_05578
Mixed, incl. Regulation of protein kinase A signaling: GCA_000721075_07628; GCA_000721075_07629; GCA_000721075_07630; GCA_000721075_07631; GCA_000721075_07632
Mostly uncharacterized, incl. Transposition: GCA_000721075_02933; GCA_000721075_02934; GCA_000721075_02935; GCA_000721075_02936; GCA_000721075_02938; GCA_000721075_02939
Mixed, incl. Pyruvate phosphate dikinase, AMP/ATP-binding domain, and Malic enzyme activity: GCA_000721075_00058; GCA_000721075_00771; GCA_000721075_00888; GCA_000721075_00969; GCA_000721075_01106; GCA_000721075_01512; GCA_000721075_02656; GCA_000721075_04459; GCA_000721075_06090; GCA_000721075_06724; GCA_000721075_07813
Malic enzyme activity, and Pyruvate dehydrogenase activity: GCA_000721075_00771; GCA_000721075_00969; GCA_000721075_01106; GCA_000721075_06090; GCA_000721075_07813
Mixed, incl. Protein of unknown function (DUF2637): GCA_000721075_05702; GCA_000721075_05703; GCA_000721075_05704; GCA_000721075_05705; GCA_000721075_05706
Mixed, incl. Winged helix-turn-helix DNA-binding: GCA_000721075_08370; GCA_000721075_08371; GCA_000721075_08372; GCA_000721075_08373; GCA_000721075_08374
Valine, leucine and isoleucine biosynthesis: GCA_000721075_00087; GCA_000721075_02672; GCA_000721075_03581; GCA_000721075_03759; GCA_000721075_03760; GCA_000721075_03779; GCA_000721075_03782; GCA_000721075_03783; GCA_000721075_03794; GCA_000721075_03795; GCA_000721075_03796; GCA_000721075_05166; GCA_000721075_05303; GCA_000721075_06011; GCA_000721075_06478; GCA_000721075_06588; GCA_000721075_06751; GCA_000721075_06765; GCA_000721075_07028; GCA_000721075_07827
Branched-chain amino acid biosynthesis, and Acetolactate synthase activity: GCA_000721075_00087; GCA_000721075_03581; GCA_000721075_03759; GCA_000721075_03760; GCA_000721075_03782; GCA_000721075_03783; GCA_000721075_03794; GCA_000721075_03795; GCA_000721075_03796; GCA_000721075_05303; GCA_000721075_06588; GCA_000721075_06751; GCA_000721075_07028
3-isopropylmalate dehydratase activity, and Valine biosynthetic process: GCA_000721075_03759; GCA_000721075_03760; GCA_000721075_03783; GCA_000721075_03794; GCA_000721075_03795; GCA_000721075_03796
Mixed, incl. acetyl-CoA metabolic process, and ATP-grasp domain: GCA_000721075_00138; GCA_000721075_00349; GCA_000721075_00353; GCA_000721075_00976; GCA_000721075_01726; GCA_000721075_02119; GCA_000721075_03105; GCA_000721075_03324; GCA_000721075_03522; GCA_000721075_03708; GCA_000721075_03709; GCA_000721075_04471; GCA_000721075_04472; GCA_000721075_05271; GCA_000721075_05336; GCA_000721075_06008; GCA_000721075_06113; GCA_000721075_06945; GCA_000721075_07573; GCA_000721075_08015; GCA_000721075_08302; GCA_000721075_08466
Mixed, incl. acetyl-CoA metabolic process, and Glyoxylate cycle: GCA_000721075_00138; GCA_000721075_00349; GCA_000721075_00353; GCA_000721075_00976; GCA_000721075_01726; GCA_000721075_02119; GCA_000721075_03105; GCA_000721075_03324; GCA_000721075_03708; GCA_000721075_03709; GCA_000721075_06008; GCA_000721075_06945; GCA_000721075_07573; GCA_000721075_08015; GCA_000721075_08302; GCA_000721075_08466
acetyl-CoA metabolic process, and Glyoxylate cycle: GCA_000721075_00138; GCA_000721075_00353; GCA_000721075_00976; GCA_000721075_02119; GCA_000721075_03105; GCA_000721075_03708; GCA_000721075_03709; GCA_000721075_06008; GCA_000721075_07573; GCA_000721075_08015; GCA_000721075_08302
Glyoxylate cycle, and Acetokinase family: GCA_000721075_00138; GCA_000721075_02119; GCA_000721075_03105; GCA_000721075_03708; GCA_000721075_03709; GCA_000721075_07573
Gamma-aminobutyric acid metabolic process, and Aldehyde dehydrogenase family: GCA_000721075_00349; GCA_000721075_01726; GCA_000721075_03324; GCA_000721075_06945; GCA_000721075_08466
Mixed, incl. Aldehyde dehydrogenase family, and Oxidoreductase activity, acting on the CH-NH2 group of donors, NAD or NADP as acceptor: GCA_000721075_00076; GCA_000721075_00299; GCA_000721075_00346; GCA_000721075_00984; GCA_000721075_01028; GCA_000721075_01127; GCA_000721075_01128; GCA_000721075_02099; GCA_000721075_02155; GCA_000721075_02156; GCA_000721075_02157; GCA_000721075_02158; GCA_000721075_02159; GCA_000721075_02370; GCA_000721075_02470; GCA_000721075_03046; GCA_000721075_03495; GCA_000721075_03496; GCA_000721075_03707; GCA_000721075_04199; GCA_000721075_04942; GCA_000721075_05294; GCA_000721075_05664; GCA_000721075_05665; GCA_000721075_05820; GCA_000721075_05821; GCA_000721075_05857; GCA_000721075_06141; GCA_000721075_06142; GCA_000721075_06143; GCA_000721075_06175; GCA_000721075_06461; GCA_000721075_06512; GCA_000721075_06667; GCA_000721075_06668; GCA_000721075_06669; GCA_000721075_06670; GCA_000721075_06671; GCA_000721075_06672; GCA_000721075_07227; GCA_000721075_07603; GCA_000721075_07615; GCA_000721075_07796; GCA_000721075_07797; GCA_000721075_08295
Mixed, incl. Aldehyde dehydrogenase family, and Oxidoreductase activity, acting on the CH-NH2 group of donors, NAD or NADP as acceptor: GCA_000721075_00076; GCA_000721075_00299; GCA_000721075_00346; GCA_000721075_00984; GCA_000721075_01028; GCA_000721075_01127; GCA_000721075_01128; GCA_000721075_02099; GCA_000721075_02370; GCA_000721075_02470; GCA_000721075_03046; GCA_000721075_03495; GCA_000721075_03496; GCA_000721075_03707; GCA_000721075_04199; GCA_000721075_04942; GCA_000721075_05294; GCA_000721075_05664; GCA_000721075_05665; GCA_000721075_05820; GCA_000721075_05821; GCA_000721075_05857; GCA_000721075_06141; GCA_000721075_06142; GCA_000721075_06143; GCA_000721075_06175; GCA_000721075_06461; GCA_000721075_06512; GCA_000721075_06667; GCA_000721075_06668; GCA_000721075_06669; GCA_000721075_06670; GCA_000721075_06671; GCA_000721075_06672; GCA_000721075_07227; GCA_000721075_07603; GCA_000721075_07615; GCA_000721075_07796; GCA_000721075_07797; GCA_000721075_08295
Mixed, incl. Proline metabolic process, and Oxidoreductase activity, acting on the CH-NH2 group of donors, NAD or NADP as acceptor: GCA_000721075_00076; GCA_000721075_00299; GCA_000721075_00346; GCA_000721075_00984; GCA_000721075_01028; GCA_000721075_02099; GCA_000721075_02370; GCA_000721075_02470; GCA_000721075_03046; GCA_000721075_03495; GCA_000721075_03496; GCA_000721075_03707; GCA_000721075_04199; GCA_000721075_04942; GCA_000721075_05294; GCA_000721075_05664; GCA_000721075_05665; GCA_000721075_05820; GCA_000721075_05821; GCA_000721075_05857; GCA_000721075_06141; GCA_000721075_06142; GCA_000721075_06143; GCA_000721075_06175; GCA_000721075_06461; GCA_000721075_06512; GCA_000721075_07227; GCA_000721075_07603; GCA_000721075_07615; GCA_000721075_07796; GCA_000721075_07797; GCA_000721075_08295
Mixed, incl. Proline metabolic process, and Oxidoreductase activity, acting on the CH-NH2 group of donors, NAD or NADP as acceptor: GCA_000721075_00076; GCA_000721075_00299; GCA_000721075_02470; GCA_000721075_04942; GCA_000721075_05294; GCA_000721075_05664; GCA_000721075_05665; GCA_000721075_05820; GCA_000721075_05821; GCA_000721075_05857; GCA_000721075_06141; GCA_000721075_06142; GCA_000721075_06143; GCA_000721075_06461; GCA_000721075_06512; GCA_000721075_07227; GCA_000721075_07603; GCA_000721075_07796; GCA_000721075_07797; GCA_000721075_08295
Oxidoreductase activity, acting on the CH-NH2 group of donors, NAD or NADP as acceptor, and Ammonia ligase activity: GCA_000721075_00076; GCA_000721075_00299; GCA_000721075_02470; GCA_000721075_05294; GCA_000721075_05820; GCA_000721075_05821; GCA_000721075_05857; GCA_000721075_06141; GCA_000721075_06142; GCA_000721075_06143; GCA_000721075_06461; GCA_000721075_06512; GCA_000721075_07227; GCA_000721075_07603; GCA_000721075_08295
Oxidoreductase activity, acting on the CH-NH2 group of donors, NAD or NADP as acceptor, and Glutamine synthetase, beta-Grasp domain: GCA_000721075_00076; GCA_000721075_00299; GCA_000721075_02470; GCA_000721075_05820; GCA_000721075_05821; GCA_000721075_05857; GCA_000721075_06461; GCA_000721075_06512; GCA_000721075_07227; GCA_000721075_08295
Glutamate synthase activity, and Glutamine synthetase, beta-Grasp domain: GCA_000721075_00076; GCA_000721075_02470; GCA_000721075_05820; GCA_000721075_05821; GCA_000721075_06461
Proline metabolic process: GCA_000721075_04942; GCA_000721075_05664; GCA_000721075_05665; GCA_000721075_07796; GCA_000721075_07797
Mixed, incl. Glycerate kinase family, and GMC oxidoreductase: GCA_000721075_00346; GCA_000721075_02370; GCA_000721075_03495; GCA_000721075_03496; GCA_000721075_03707; GCA_000721075_04199
Mixed, incl. DeoC/LacD family aldolase, and Aldehyde dehydrogenase family: GCA_000721075_06667; GCA_000721075_06668; GCA_000721075_06669; GCA_000721075_06670; GCA_000721075_06671; GCA_000721075_06672
HMGL-like, and Aldehyde dehydrogenase family: GCA_000721075_02155; GCA_000721075_02156; GCA_000721075_02157; GCA_000721075_02158; GCA_000721075_02159
Pyridine nucleotide-disulphide oxidoreductase, and Acyl-CoA reductase (LuxC): GCA_000721075_02199; GCA_000721075_02200; GCA_000721075_02201; GCA_000721075_02202; GCA_000721075_02204
Mostly uncharacterized, incl. BFD-like [2Fe-2S] binding domain, and Amino-acid racemase activity: GCA_000721075_00303; GCA_000721075_00542; GCA_000721075_00548; GCA_000721075_00549; GCA_000721075_00550; GCA_000721075_00552; GCA_000721075_01323; GCA_000721075_01324; GCA_000721075_01336; GCA_000721075_03580; GCA_000721075_08443
Mixed, incl. BFD-like [2Fe-2S] binding domain, and Amino-acid racemase activity: GCA_000721075_00548; GCA_000721075_00549; GCA_000721075_00550; GCA_000721075_00552; GCA_000721075_01336
Sulfur amino acid biosynthetic process, and L-serine biosynthetic process: GCA_000721075_00448; GCA_000721075_00879; GCA_000721075_01092; GCA_000721075_01093; GCA_000721075_01168; GCA_000721075_01169; GCA_000721075_01182; GCA_000721075_01427; GCA_000721075_01428; GCA_000721075_02166; GCA_000721075_02338; GCA_000721075_02359; GCA_000721075_02399; GCA_000721075_02681; GCA_000721075_02684; GCA_000721075_02807; GCA_000721075_03753; GCA_000721075_03786; GCA_000721075_03819; GCA_000721075_04013; GCA_000721075_04141; GCA_000721075_04933; GCA_000721075_04990; GCA_000721075_06479; GCA_000721075_06955; GCA_000721075_06956; GCA_000721075_07178; GCA_000721075_07319; GCA_000721075_07446; GCA_000721075_07493
Sulfur amino acid biosynthetic process, and L-serine biosynthetic process: GCA_000721075_00448; GCA_000721075_01168; GCA_000721075_01169; GCA_000721075_01182; GCA_000721075_01427; GCA_000721075_01428; GCA_000721075_02166; GCA_000721075_02338; GCA_000721075_02359; GCA_000721075_02399; GCA_000721075_02681; GCA_000721075_02684; GCA_000721075_02807; GCA_000721075_03753; GCA_000721075_03786; GCA_000721075_03819; GCA_000721075_04141; GCA_000721075_04933; GCA_000721075_04990; GCA_000721075_06479; GCA_000721075_06955; GCA_000721075_07178; GCA_000721075_07446; GCA_000721075_07493
Sulfur amino acid biosynthetic process: GCA_000721075_00448; GCA_000721075_01427; GCA_000721075_01428; GCA_000721075_02338; GCA_000721075_02359; GCA_000721075_02399; GCA_000721075_02681; GCA_000721075_02684; GCA_000721075_02807; GCA_000721075_03753; GCA_000721075_03819; GCA_000721075_04141; GCA_000721075_06479; GCA_000721075_07178; GCA_000721075_07493
Mixed, incl. S-methyltransferase activity, and Adenosylhomocysteinase activity: GCA_000721075_00448; GCA_000721075_01427; GCA_000721075_01428; GCA_000721075_02338; GCA_000721075_02359; GCA_000721075_02681; GCA_000721075_02684; GCA_000721075_03753; GCA_000721075_03819; GCA_000721075_07493
B12 binding domain, and S-adenosylmethionine metabolic process: GCA_000721075_00448; GCA_000721075_02338; GCA_000721075_02359; GCA_000721075_03819; GCA_000721075_07493
Threonine biosynthesis, and Threonine synthase activity: GCA_000721075_01168; GCA_000721075_01169; GCA_000721075_01182; GCA_000721075_02166; GCA_000721075_06955
Mixed, incl. Hydroxymethyl-, formyl- and related transferase activity, and Oxidoreductase activity, acting on the CH-NH group of donors, oxygen as acceptor: GCA_000721075_01067; GCA_000721075_01068; GCA_000721075_01069; GCA_000721075_01145; GCA_000721075_02327; GCA_000721075_02328; GCA_000721075_02363; GCA_000721075_02589; GCA_000721075_03260; GCA_000721075_04181; GCA_000721075_04322; GCA_000721075_05337; GCA_000721075_05460; GCA_000721075_05461; GCA_000721075_05462; GCA_000721075_05463; GCA_000721075_05483; GCA_000721075_05878; GCA_000721075_05917; GCA_000721075_06498; GCA_000721075_06652; GCA_000721075_06911; GCA_000721075_07022; GCA_000721075_07151; GCA_000721075_07358; GCA_000721075_07611; GCA_000721075_08233
Mixed, incl. Glycine metabolic process, and Oxidoreductase activity, acting on the CH-NH group of donors, oxygen as acceptor: GCA_000721075_01067; GCA_000721075_01068; GCA_000721075_01069; GCA_000721075_01145; GCA_000721075_02363; GCA_000721075_02589; GCA_000721075_04181; GCA_000721075_04322; GCA_000721075_05460; GCA_000721075_05461; GCA_000721075_05462; GCA_000721075_05463; GCA_000721075_05483; GCA_000721075_05878; GCA_000721075_05917; GCA_000721075_06498; GCA_000721075_06652; GCA_000721075_06911; GCA_000721075_07022; GCA_000721075_07611; GCA_000721075_08233
